Viral myocarditis - Rhinopithecus bieti (black snub-nosed monkey)
KEGG pathway rbb05416
Organism: Rhinopithecus bieti (black snub-nosed monkey) (Eukaryotes > Animals > Mammals > Primates)
Projected from a reference pathway through KEGG orthologs, so not all of it need apply to this organism.
Class: Human Diseases > Cardiovascular disease

Myocarditis is a cardiac disease associated with inflammation and injury of the myocardium. It results from various etiologies, both noninfectious and infectious, but coxsackievirus B3 (CVB3) is still considered the dominant etiological agent. Myocarditis may be caused by direct cytopathic effects of virus, a pathologic immune response to persistent virus, or autoimmunity triggered by the viral infection. The virus enters the myocyte through internalization of the coxsackie-adenoviral receptor (CAR) and its coreceptor, decay-accelerating factor (DAF). Viral proteases cleave various proteins in the host cell. One example is viral protease 2A, which cleaves eukaryote initiation factor 4G (eIF4G) and the dystrophin protein, resulting in a complete shutdown of cap-dependent RNA translation and cytoskeletal destruction in infected cardiomyocytes, respectively. CVB3 also cleaves the member of the Bcl-2 family Bid, leading to apoptosis. CVB3 infection also induces the cleavage of cyclin D protein through a proteasome-dependent pathway, leading to the host cell-growth arrest. Viral infection and necrosis of myocytes may lead to the release of intracellular antigens, resulting in activation of self-reactive T cells. CVB infection is a significant cause of dilated cardiomyopathy (DCM) as well as myocarditis. Epidemiologically, myocarditis underlies a significant portion of patients with DCM.

Interactions and regulation (reference wiring, genes placed by orthology)
LAMA1/LAMA2 binds DAG1.
DAG1 binds DAG1.
DAG1 binds the complex of SGCD + SGCG/SGCZ + SGCB + SGCA/SGCE.
CD55 indirectly activates FYN and ABL1/ABL2.
FYN activates CAV1 by phosphorylation.
ABL1/ABL2 activates RAC1 group (RAC1, RAC2, RAC3, 108515883 [RAC1]).
SSPN binds the complex of SGCD + SGCG/SGCZ + SGCB + SGCA/SGCE.
CAV3 binds NOS1.
NOS1 binds the complex of SNTA1/SNTB1 + DTNA.
CD40LG activates CD40.
CD80/CD86 activates CD28.
ICAM1 activates ITGAL/ITGB2.
CASP8 activates BID.
BID indirectly activates CYCS group (CYCS, 108523439 [CYC], 108524923 [CYC], 108530087 [CYC], 108532915 [CYC], 108533297 [CYC], 108535521 [CYC], 108536287 [CYC], 108538827 [CYC]).
CYCS group activates CASP9.
CASP9 activates 108512689 [CASP3].

Genes
108512689: LOW QUALITY PROTEIN: caspase-3-like [K02187; EC 3.4.22.56]
CD40 (108533323): tumor necrosis factor receptor superfamily member 5 isoform X1 [K03160]
CD40LG (108542673): CD40 ligand [K03161]
EIF4G2 (108512620): eukaryotic translation initiation factor 4 gamma 2 [K03260]
EIF4G3 (108515325): eukaryotic translation initiation factor 4 gamma 3 isoform X1 [K03260]
EIF4G1 (108525037): eukaryotic translation initiation factor 4 gamma 1 isoform X1 [K03260]
108530816: LOW QUALITY PROTEIN: eukaryotic translation initiation factor 4 gamma 2-like [K03260]
CD55 (108535127): complement decay-accelerating factor isoform X1 [K04006]
108515883: ras-related C3 botulinum toxin substrate 1-like isoform X1 [K04392]
RAC1 (108523982): ras-related C3 botulinum toxin substrate 1 [K04392]
CASP8 (108532002): caspase-8 isoform X1 [K04398; EC 3.4.22.61]
CASP9 (108524269): caspase-9 isoform X1 [K04399; EC 3.4.22.62]
CCND1 (108538745): G1/S-specific cyclin-D1 [K04503]
BID (108541711): BH3-interacting domain death agonist [K04726]
CD80 (108541888): T-lymphocyte activation antigen CD80 isoform X1 [K05412]
CD86 (108541474): T-lymphocyte activation antigen CD86 isoform X1 [K05413]
LAMA1 (108523928): laminin subunit alpha-1 isoform X1 [K05637]
LAMA2 (108534366): laminin subunit alpha-2 [K05637]
ACTG1 (108534125): actin, cytoplasmic 2 [K05692]
108538232: LOW QUALITY PROTEIN: actin-like [K05692]
ACTB (108538237): actin, cytoplasmic 1 [K05692]
FYN (108512073): tyrosine-protein kinase Fyn isoform X1 [K05703; EC 2.7.10.2]
ITGAL (108535405): LOW QUALITY PROTEIN: integrin alpha-L [K05718]
DAG1 (108526986): LOW QUALITY PROTEIN: dystroglycan [K06265]
CAV1 (108528700): caveolin-1 isoform X1 [K06278]
ITGB2 (108539787): LOW QUALITY PROTEIN: integrin beta-2 [K06464]
CD28 (108537220): T-cell-specific surface glycoprotein CD28 isoform X1 [K06470]
ICAM1 (108534474): intercellular adhesion molecule 1 [K06490]
ABL1 (108513941): tyrosine-protein kinase ABL1 isoform X1 [K06619; EC 2.7.10.2]
108522562: popy class I histocompatibility antigen, alpha chain E isoform X1 [K06751]
108525667: HLA class I histocompatibility antigen, B-38 alpha chain isoform X1 [K06751]
108528429: mamu class I histocompatibility antigen, alpha chain F [K06751]
108528432: saoe class I histocompatibility antigen, C alpha chain-like isoform X1 [K06751]
108528436: HLA class I histocompatibility antigen, A-11 alpha chain isoform X1 [K06751]
108543093: class I histocompatibility antigen, Gogo-B*0101 alpha chain-like [K06751]
108543097: class I histocompatibility antigen, Gogo-B*0101 alpha chain-like isoform X1 [K06751]
108512973: HLA class II histocompatibility antigen, DM beta chain isoform X1 [K06752]
108512974: HLA class II histocompatibility antigen, DM alpha chain isoform X1 [K06752]
108512982: HLA class II histocompatibility antigen, DO beta chain [K06752]
108512983: HLA class II histocompatibility antigen, DQ beta 1 chain [K06752]
108512984: HLA class II histocompatibility antigen, DQ alpha 1 chain [K06752]
108512985: HLA class II histocompatibility antigen, DO alpha chain isoform X1 [K06752]
108519881: mamu class II histocompatibility antigen, DR alpha chain [K06752]
108519884: HLA class II histocompatibility antigen, DRB1-13 beta chain isoform X1 [K06752]
108519885: HLA class II histocompatibility antigen, DR beta 5 chain [K06752]
108540290: HLA class II histocompatibility antigen, DP beta 1 chain-like [K06752]
108540291: HLA class II histocompatibility antigen, DP beta 1 chain [K06752]
108540294: HLA class II histocompatibility antigen, DP alpha 1 chain [K06752]
CXADR (108536727): coxsackievirus and adenovirus receptor [K06788]
108511997: immunoglobulin heavy chain [K06856]
108512001: immunoglobulin heavy chain [K06856]
108519975: immunoglobulin heavy chain [K06856]
108519976: immunoglobulin heavy chain [K06856]
108519983: immunoglobulin heavy chain [K06856]
108519992: immunoglobulin heavy chain [K06856]
108520828: immunoglobulin heavy chain [K06856]
108522153: immunoglobulin heavy chain [K06856]
108524775: immunoglobulin heavy chain [K06856]
PRF1 (108530336): perforin-1 [K07818]
RAC2 (108512764): ras-related C3 botulinum toxin substrate 2 [K07860]
RAC3 (108534092): ras-related C3 botulinum toxin substrate 3 isoform X1 [K07861]
108523439: cytochrome c [K08738]
CYCS (108524009): cytochrome c [K08738]
108524923: cytochrome c [K08738]
108530087: cytochrome c [K08738]
108532915: cytochrome c [K08738]
108533297: cytochrome c [K08738]
108535521: cytochrome c [K08738]
108536287: cytochrome c [K08738]
108538827: cytochrome c [K08738]
ABL2 (108541908): Abelson tyrosine-protein kinase 2 isoform X1 [K08887; EC 2.7.10.2]
SGCD (108516771): LOW QUALITY PROTEIN: delta-sarcoglycan [K12563]
SGCG (108531173): LOW QUALITY PROTEIN: gamma-sarcoglycan [K12564]
SGCA (108516439): alpha-sarcoglycan isoform X1 [K12565]
SGCB (108533538): beta-sarcoglycan [K12566]
CAV3 (108530950): caveolin-3 [K12959]
NOS1 (108539288): LOW QUALITY PROTEIN: nitric oxide synthase, brain [K13240; EC 1.14.13.39]
108523551: myosin-7 [K17751]
MYH6 (108523597): LOW QUALITY PROTEIN: myosin-6 [K17751]
SSPN (108523734): sarcospan isoform X1 [K22194]
SNTA1 (108536985): alpha-1-syntrophin [K24063]
SNTB1 (108512298): beta-1-syntrophin [K24064]
DTNA (108530907): dystrobrevin alpha isoform X1 [K26998]
SGCE (108517184): epsilon-sarcoglycan isoform X1 [K27061]
SGCZ (108533115): zeta-sarcoglycan [K27062]
